Organism: Astyanax mexicanus. Proteins placed by automatic annotation (unreviewed entries).

Sub-pathway: GDP-L-fucose from GDP-alpha-D-mannose
Step 1 of 2: GDP-mannose 4,6-dehydratase (EC 4.2.1.47). Genes: ENSAMXG00000006177.2 (W5KFI1)
  GDP-alpha-D-mannose = GDP-4-dehydro-alpha-D-rhamnose + H2O [RHEA:23820]

Not placed at a step:
Other members. Genes: ENSAMXG00000009414.2 (W5KPZ8), ENSAMXG00000032502.1 (A0A3B1IYU3), ENSAMXG00000041223.1 (A0A3B1JP15), ENSAMXG00000042658.1 (A0A3B1JU11), ENSAMXG00000035420.1 (A0A3B1JUM9)

Pathway: GDP-L-fucose biosynthesis via de novo pathway (nucleotide-sugar biosynthesis) in Astyanax mexicanus.
